Selenocysteinyl-tRNA(Sec) biosynthesis in Campylobacter avium LMG 24591

Class: Aminoacyl-tRNA biosynthesis. Proteins placed by automatic annotation (unreviewed entries).

Sub-pathway: L-seryl-tRNA(Sec) from L-serine and tRNA(Sec)
Step 1 of 1: serine--tRNA ligase (EC 6.1.1.11). Genes: serS (CAV_0164, A0A222MVX3)
  tRNA(Sec) + L-serine + ATP = L-seryl-tRNA(Sec) + AMP + diphosphate + H(+) [RHEA:42580]
  tRNA(Ser) + L-serine + ATP = L-seryl-tRNA(Ser) + AMP + diphosphate + H(+) [RHEA:12292]
